Organism: Carica papaya
Source: PlantRegMap
Method: promoter scan with the factor's binding motif, no further support

Genes with the motif in their promoter (237):
evm.TU.contig_31087, evm.TU.contig_32037, evm.TU.contig_32163, evm.TU.contig_32256, evm.TU.contig_32539, evm.TU.contig_33736, evm.TU.contig_36379, evm.TU.contig_37590, evm.TU.contig_37837, evm.TU.contig_38118, evm.TU.contig_40679, evm.TU.contig_40695, evm.TU.contig_41191, evm.TU.contig_43582, evm.TU.contig_43583, evm.TU.contig_43591, evm.TU.contig_44539, evm.TU.contig_44828, evm.TU.contig_46358, evm.TU.contig_48142, evm.TU.supercontig_1.143, evm.TU.supercontig_1.17, evm.TU.supercontig_1.18, evm.TU.supercontig_1.196, evm.TU.supercontig_1.36,
evm.TU.supercontig_10.10, evm.TU.supercontig_100.5, evm.TU.supercontig_101.31, evm.TU.supercontig_101.32, evm.TU.supercontig_106.59, evm.TU.supercontig_107.51, evm.TU.supercontig_107.74, evm.TU.supercontig_108.17, evm.TU.supercontig_11.77, evm.TU.supercontig_112.69, evm.TU.supercontig_113.41, evm.TU.supercontig_117.57, evm.TU.supercontig_119.43, evm.TU.supercontig_119.83, evm.TU.supercontig_12.178, evm.TU.supercontig_121.10, evm.TU.supercontig_126.38, evm.TU.supercontig_128.57, evm.TU.supercontig_129.28, evm.TU.supercontig_13.192, evm.TU.supercontig_13.299, evm.TU.supercontig_13.31, evm.TU.supercontig_131.30, evm.TU.supercontig_135.19, evm.TU.supercontig_136.46,
evm.TU.supercontig_136.47, evm.TU.supercontig_136.64, evm.TU.supercontig_1369.3, evm.TU.supercontig_138.20, evm.TU.supercontig_1383.2, evm.TU.supercontig_14.133, evm.TU.supercontig_14.206, evm.TU.supercontig_14.213, evm.TU.supercontig_14.7, evm.TU.supercontig_14.8, evm.TU.supercontig_140.33, evm.TU.supercontig_1420.1, evm.TU.supercontig_146.62, evm.TU.supercontig_1493.1, evm.TU.supercontig_150.49, evm.TU.supercontig_151.4, evm.TU.supercontig_152.36, evm.TU.supercontig_16.51, evm.TU.supercontig_16.98, evm.TU.supercontig_165.50, evm.TU.supercontig_17.115, evm.TU.supercontig_17.20, evm.TU.supercontig_171.32, evm.TU.supercontig_176.31, evm.TU.supercontig_18.92,
evm.TU.supercontig_181.2, evm.TU.supercontig_1815.2, evm.TU.supercontig_187.26, evm.TU.supercontig_19.213, evm.TU.supercontig_19.66, evm.TU.supercontig_190.26, evm.TU.supercontig_198.12, evm.TU.supercontig_2.38, evm.TU.supercontig_20.148, evm.TU.supercontig_20.19, evm.TU.supercontig_20.51, evm.TU.supercontig_20.52, evm.TU.supercontig_20.68, evm.TU.supercontig_20.84, evm.TU.supercontig_203.5, evm.TU.supercontig_21.182, evm.TU.supercontig_211.14, evm.TU.supercontig_22.31, evm.TU.supercontig_22.53, evm.TU.supercontig_222.22, evm.TU.supercontig_2283.3, evm.TU.supercontig_23.61, evm.TU.supercontig_23.91, evm.TU.supercontig_238.5, evm.TU.supercontig_2405.1,
evm.TU.supercontig_248.6, evm.TU.supercontig_25.161, evm.TU.supercontig_26.111, evm.TU.supercontig_26.131, evm.TU.supercontig_2673.1, evm.TU.supercontig_27.103, evm.TU.supercontig_27.154, evm.TU.supercontig_27.190, evm.TU.supercontig_27.24, evm.TU.supercontig_28.136, evm.TU.supercontig_29.138, evm.TU.supercontig_29.42, evm.TU.supercontig_298.2, evm.TU.supercontig_3.167, evm.TU.supercontig_301.6, evm.TU.supercontig_309.5, evm.TU.supercontig_32.130, evm.TU.supercontig_32.145, evm.TU.supercontig_33.120, evm.TU.supercontig_33.129, evm.TU.supercontig_336.1, evm.TU.supercontig_34.140, evm.TU.supercontig_34.216, evm.TU.supercontig_34.50, evm.TU.supercontig_35.22,
evm.TU.supercontig_35.29, evm.TU.supercontig_36.116, evm.TU.supercontig_36.148, evm.TU.supercontig_36.164, evm.TU.supercontig_36.174, evm.TU.supercontig_36.175, evm.TU.supercontig_36.90, evm.TU.supercontig_36.93, evm.TU.supercontig_37.165, evm.TU.supercontig_37.70, evm.TU.supercontig_38.36, evm.TU.supercontig_38.72, evm.TU.supercontig_39.77, evm.TU.supercontig_39.94, evm.TU.supercontig_4.1, evm.TU.supercontig_4.105, evm.TU.supercontig_40.57, evm.TU.supercontig_40.74, evm.TU.supercontig_40.87, evm.TU.supercontig_40.9, evm.TU.supercontig_405.6, evm.TU.supercontig_41.29, evm.TU.supercontig_41.42, evm.TU.supercontig_42.179, evm.TU.supercontig_43.109,
evm.TU.supercontig_43.70, evm.TU.supercontig_43.77, evm.TU.supercontig_43.97, evm.TU.supercontig_4352.1, evm.TU.supercontig_44.125, evm.TU.supercontig_44.35, evm.TU.supercontig_44.75, evm.TU.supercontig_46.97, evm.TU.supercontig_4613.2, evm.TU.supercontig_48.20, evm.TU.supercontig_49.147, evm.TU.supercontig_5.152, evm.TU.supercontig_5.287, evm.TU.supercontig_50.129, evm.TU.supercontig_50.15, evm.TU.supercontig_50.4, evm.TU.supercontig_50.99, evm.TU.supercontig_51.160, evm.TU.supercontig_53.12, evm.TU.supercontig_53.155, evm.TU.supercontig_54.37, evm.TU.supercontig_55.144, evm.TU.supercontig_55.155, evm.TU.supercontig_55.32, evm.TU.supercontig_56.17,
evm.TU.supercontig_57.34, evm.TU.supercontig_58.117, evm.TU.supercontig_6.27, evm.TU.supercontig_6.361, evm.TU.supercontig_60.73, evm.TU.supercontig_61.4, evm.TU.supercontig_64.19, evm.TU.supercontig_65.126, evm.TU.supercontig_65.85, evm.TU.supercontig_65.87, evm.TU.supercontig_65.94, evm.TU.supercontig_66.118, evm.TU.supercontig_66.40, evm.TU.supercontig_66.46, evm.TU.supercontig_67.75, evm.TU.supercontig_68.33, evm.TU.supercontig_69.23, evm.TU.supercontig_69.37, evm.TU.supercontig_7.228, evm.TU.supercontig_728.1, evm.TU.supercontig_73.33, evm.TU.supercontig_738.3, evm.TU.supercontig_74.59, evm.TU.supercontig_74.84, evm.TU.supercontig_74.94,
evm.TU.supercontig_75.22, evm.TU.supercontig_75.95, evm.TU.supercontig_77.83, evm.TU.supercontig_77.89, evm.TU.supercontig_8.266, evm.TU.supercontig_8.300, evm.TU.supercontig_8.98, evm.TU.supercontig_81.111, evm.TU.supercontig_82.10, evm.TU.supercontig_83.9, evm.TU.supercontig_84.103, evm.TU.supercontig_84.125, evm.TU.supercontig_84.126, evm.TU.supercontig_85.76, evm.TU.supercontig_85.84, evm.TU.supercontig_86.40, evm.TU.supercontig_86.44, evm.TU.supercontig_87.27, evm.TU.supercontig_87.46, evm.TU.supercontig_88.37, evm.TU.supercontig_89.55, evm.TU.supercontig_89.73, evm.TU.supercontig_9.233, evm.TU.supercontig_9.350, evm.TU.supercontig_90.29,
evm.TU.supercontig_92.48, evm.TU.supercontig_92.93, evm.TU.supercontig_929.4, evm.TU.supercontig_94.37, evm.TU.supercontig_94.4, evm.TU.supercontig_97.58, evm.TU.supercontig_98.15, evm.TU.supercontig_98.63, gevm.TU.contig_30628.2, gevm.TU.contig_31024.2, gevm.TU.contig_32507.2, gevm.TU.contig_33332.2

Regulon: evm.TU.supercontig_21.185 targets
